Glycosaminoglycan degradation - Penaeus chinensis (fleshy prawn)
KEGG pathway pchn00531
Organism: Penaeus chinensis (fleshy prawn) (Eukaryotes > Animals > other Arthropods > Crustaceans)
Genes are placed on KEGG's reference pathway by orthology. The organism may not use every step.
Class: Metabolism > Glycan biosynthesis and metabolism

Heparan sulfate degradation (module M00078, complete in this genome):
1. Heparan sulfate <=> (GlcA)2 (GlcN)1 (GlcNAc)1 (LIdoA)1 (S)4. Heparan sulfate + H2O <=> Heparan sulfate + G13034 (R07811, EC 3.2.1.166). Catalysed by heparanase: 125037630.
2. (GlcA)2 (GlcN)1 (GlcNAc)1 (LIdoA)1 (S)4 => (GlcA)2 (GlcN)1 (GlcNAc)1 (LIdoA)1 (S)3. G13034 + H2O <=> G13035 + Sulfate (R07812, EC 3.1.6.13). Catalysed by iduronate 2-sulfatase: Ids (125046599).
3. (GlcA)2 (GlcN)1 (GlcNAc)1 (LIdoA)1 (S)3 => (GlcA)2 (GlcN)1 (GlcNAc)1 (S)3. G13035 + H2O <=> G13036 + L-Iduronic acid (R07813, EC 3.2.1.76). Catalysed by L-iduronidase: 125044141.
4. (GlcA)2 (GlcN)1 (GlcNAc)1 (S)3 => (GlcA)2 (GlcN)1 (GlcNAc)1 (S)2. G13036 + H2O <=> G13037 + Sulfate (R07814, EC 3.10.1.1). Catalysed by N-sulfoglucosamine sulfohydrolase: Sgsh (125036495).
5. (GlcA)2 (GlcN)1 (GlcNAc)1 (S)2 => (GlcA)2 (GlcNAc)2 (S)2. Acetyl-CoA + G13037 <=> CoA + G13038 (R07815, EC 2.3.1.78). Catalysed by heparan-alpha-glucosaminide N-acetyltransferase: 125031023, Hgsnat (125038778).
6. (GlcA)2 (GlcNAc)2 (S)2 => (GlcA)2 (GlcNAc)1 (S)2. G13038 + H2O <=> G13039 + N-Acetyl-D-glucosamine (R07816, EC 3.2.1.50). Catalysed by alpha-N-acetylglucosaminidase: Naglu (125042323).
7. (GlcA)2 (GlcNAc)1 (S)2 => (GlcA)2 (GlcNAc)1 (S)1. Reaction R07817. No gene is listed for this step.
8. (GlcA)2 (GlcNAc)1 (S)1 => (GlcA)1 (GlcNAc)1 (S)1. G13040 + H2O <=> G09660 + D-Glucuronate (R07818, EC 3.2.1.31). Catalysed by beta-glucuronidase: 125027527, 125027730.
9. (GlcA)1 (GlcNAc)1 (S)1 => (GlcA)1 (GlcNAc)1. G09660 + H2O <=> G02632 + Sulfate (R07819, EC 3.1.6.14). Catalysed by N-acetylglucosamine-6-sulfatase: 125046094.

Keratan sulfate degradation (module M00079, complete in this genome):
1. Keratan sulfate => (Gal)2 (GlcNAc)2 (S)3. Reaction R07805. No gene is listed for this step.
2. (Gal)2 (GlcNAc)2 (S)3 => (Gal)2 (GlcNAc)2 (S)2. G01945 + H2O <=> G01977 + Sulfate (R07806, EC 3.1.6.4). Catalysed by N-acetylgalactosamine-6-sulfatase: 125024895.
3. (Gal)2 (GlcNAc)2 (S)2 => (Gal)1 (GlcNAc)2 (S)2. G01977 + H2O <=> G13073 + D-Galactose (R07807, EC 3.2.1.23). Catalysed by beta-galactosidase: 125032488.
4. (Gal)1 (GlcNAc)2 (S)2 => (Gal)1 (GlcNAc)2 (S)1. G13073 + H2O <=> G13074 + Sulfate (R07808, EC 3.1.6.14). Catalysed by N-acetylglucosamine-6-sulfatase: 125046094.
5. (Gal)1 (GlcNAc)2 (S)1 => (Gal)1 (GlcNAc)1 (S)1. G13074 + H2O <=> G01391 + N-Acetyl-D-glucosamine (R07809, EC 3.2.1.52). Catalysed by hexosaminidase: 125028009, 125030517, 125030530, 125030556, 125033499, 125033659, 125041176.
  Alternative to steps 4-5: (Gal)1 (GlcNAc)2 (S)2 => (Gal)1 (GlcNAc)1 (S)1. G13073 + H2O <=> G01391 + N-Acetyl-D-glucosamine 6-sulfate (R07810, EC 3.2.1.52). Catalysed by hexosaminidase: 125028009, 125030517, 125030530, 125030556, 125033499, 125033659, 125041176.

Dermatan sulfate degradation (module M00076, complete in this genome):
1. Dermatan sulfate => (GalNAc)2 (GlcA)1 (LIdoA)1 (S)3. Reaction R07820. No gene is listed for this step.
2. (GalNAc)2 (GlcA)1 (LIdoA)1 (S)3 => (GalNAc)2 (GlcA)1 (LIdoA)1 (S)2. G13041 + H2O <=> G13042 + Sulfate (R07821, EC 3.1.6.13). Catalysed by iduronate 2-sulfatase: Ids.
3. (GalNAc)2 (GlcA)1 (LIdoA)1 (S)2 => (GalNAc)2 (GlcA)1 (S)2. G13042 + H2O <=> G12336 + L-Iduronic acid (R07822, EC 3.2.1.76). Catalysed by L-iduronidase: 125044141.
4. (GalNAc)2 (GlcA)1 (S)2 => (GalNAc)2 (GlcA)1 (S)1. G12336 + H2O <=> G13043 + Sulfate (R07823, EC 3.1.6.12). Catalysed by arylsulfatase B: 125028157, 125032754, 125032884.
5. (GalNAc)2 (GlcA)1 (S)1 => DWA-2. G13043 + H2O <=> DWA-2 + N-Acetylgalactosamine (R07824, EC 3.2.1.35). Catalysed by hyaluronoglucosaminidase: 125032142, 125044221.

Further reactions:
  (GalNAc)2 (GlcA)1 (S)2 => DWA-2. G12336 + H2O <=> DWA-2 + N-Acetylgalactosamine 4-sulfate (R07825, EC 3.2.1.35). Catalysed by hyaluronoglucosaminidase: 125032142, 125044221.
  Hyaluronic acid => (GlcA)2 (GlcNAc)2. Hyaluronic acid + H2O <=> Hyaluronic acid + G00526 (R10905, EC 3.2.1.35). Catalysed by hyaluronoglucosaminidase: 125032142, 125044221.
  (GlcA)2 (GlcNAc)2 => (GlcA)1 (GlcNAc)2. G00526 + H2O <=> G00711 + D-Glucuronate (R10830, EC 3.2.1.31). Catalysed by beta-glucuronidase: 125027527, 125027730.

Modules complete in this genome:
  Dermatan sulfate degradation (M00076)
  Chondroitin sulfate degradation (M00077)
  Heparan sulfate degradation (M00078)
  Keratan sulfate degradation (M00079)
